Thiamine biosynthesis in Cellulomonas fimi ATCC 484

Genome GCF_000212695.1 (Actinomycetota); 4 of 11 orthologous groups present.

- ThiD, Hydroxymethylpyrimidine/phosphomethylpyrimidine kinase (COG0351; EC 2.7.1.49;EC 2.7.4.7): CELF_RS08335 (WP_013770815.1, 507 aa)
- ThiE, Thiamine monophosphate synthase (COG0352; EC 2.5.1.3): CELF_RS08330 (WP_013770814.1, 230 aa)
- ThiL, Thiamine monophosphate kinase (COG0611; EC 2.7.4.16): CELF_RS12355 (WP_013771601.1, 339 aa)
- ThiM, Hydroxyethylthiazole kinase (COG2145; EC 2.7.1.50): CELF_RS08325 (WP_083835706.1, 298 aa)
Not found in this genome: ThiC (COG0422), ThiS (COG2104), ThiI (COG0301), ThiG (COG2022), ThiH (COG1060), ThiN (COG1564), ThiR (COG1992)
